Organism: Eragrostis curvula
Source: MapMan bin assignment (PLAZA 5.0)

Regulator (2):
EJB05_03760, EJB05_03773

MapMan bin: External stimuli response > light > red/far red light > phytochrome-mediated agravitropism
Identifier: 26.1.1.8
Parent bin: External stimuli response > light > red/far red light
Child terms with annotated genes: External stimuli response > light > red/far red light > phytochrome-mediated agravitropism > regulator (GIL1) (2)
